# Chromatin organisation > DNA methylation > ROS1-mediated DNA demethylation > ROS1-recruitment complex

Organism: Triticum aestivum
Source: MapMan bin assignment (PLAZA 5.0)

Chromatin organisation > DNA methylation > ROS1-mediated DNA demethylation > ROS1-recruitment complex > component IDM1 (5):
- LOC123045494 (uncharacterized LOC123045494)
- LOC123047599 (uncharacterized LOC123047599)
- LOC123055408 (uncharacterized LOC123055408)
- LOC123189244 (uncharacterized LOC123189244)
- LOC123191232 (uncharacterized LOC123191232)

Chromatin organisation > DNA methylation > ROS1-mediated DNA demethylation > ROS1-recruitment complex > transposon-derived factor HDP1 (4):
- LOC123043834 (uncharacterized LOC123043834)
- LOC123054423 (uncharacterized LOC123054423)
- LOC123190309 (uncharacterized LOC123190309)
- TraesCS2D03G0268700

Chromatin organisation > DNA methylation > ROS1-mediated DNA demethylation > ROS1-recruitment complex > transposon-derived factor HDP2 (3):
- LOC123132544 (trihelix transcription factor ASR3)
- LOC123136618 (uncharacterized LOC123136618)
- LOC123144129 (trihelix transcription factor ASR3)

Identifier: 12.5.3.2
Parent bin: Chromatin organisation > DNA methylation > ROS1-mediated DNA demethylation
Child terms with annotated genes: Chromatin organisation > DNA methylation > ROS1-mediated DNA demethylation > ROS1-recruitment complex > component IDM1 (5); Chromatin organisation > DNA methylation > ROS1-mediated DNA demethylation > ROS1-recruitment complex > transposon-derived factor HDP1 (4); Chromatin organisation > DNA methylation > ROS1-mediated DNA demethylation > ROS1-recruitment complex > transposon-derived factor HDP2 (3)
